EMBL GEMs Henriciella litoralis DSM 22014: Polyprenyl Metabolism
Organism: Henriciella litoralis DSM 22014
3 reactions and 2 genes.
The model file names no subsystems; reactions are grouped by the subsystem or pathway that their identifiers have in BiGG, VMH, KEGG or MetaCyc, so a group may be only a fragment of its pathway.

1. Decaprenyl synthase (DPPS), EC 2.5.1.91
   Farnesyl diphosphate + 7 Isopentenyl diphosphate => 7 Diphosphate + All trans Decaprenyl diphosphate  (cytosol)
   Genes: WP_084421914.1

2. Undecaprenyl-diphosphate synthase (UDPDPS)
   Isopentenyl diphosphate + All trans Decaprenyl diphosphate => Diphosphate + Undecaprenyl diphosphate  (cytosol)
   Genes: WP_084421914.1

3. 2C-methyl-D-erythritol 2,4 cyclodiphosphate dehydratase (MECDPDH)
   2-C-methyl-D-erythritol 2,4-cyclodiphosphate + H+ => 1-hydroxy-2-methyl-2-(E)-butenyl 4-diphosphate + H2O  (cytosol)
   Genes: WP_084420969.1